(S)-3-hydroxy-3-methylglutaryl-CoA degradation in Nyssa sinensis

Class: Metabolic intermediate metabolism. Proteins placed by automatic annotation (unreviewed entries).

Sub-pathway: acetoacetate from (S)-3-hydroxy-3-methylglutaryl-CoA
Step 1 of 1: hydroxymethylglutaryl-CoA lyase (EC 4.1.3.4). Genes: F0562_017652 (A0A5J4ZIL5), F0562_022649 (A0A5J5BSA9)
  (3S)-3-hydroxy-3-methylglutaryl-CoA = acetoacetate + acetyl-CoA [RHEA:24404]
